Organism: secondary endosymbiont of Ctenarytaina eucalypti. Proteins placed by automatic annotation (unreviewed entries).

Sub-pathway: pyridoxal 5'-phosphate from pyridoxine 5'-phosphate
Step 1 of 1: pyridoxal 5'-phosphate synthase (EC 1.4.3.5). Genes: pdxH (A359_02040, J3TX11)
  pyridoxine 5'-phosphate + O2 = pyridoxal 5'-phosphate + H2O2 [RHEA:15149]
  pyridoxamine 5'-phosphate + O2 + H2O = pyridoxal 5'-phosphate + H2O2 + NH4(+) [RHEA:15817]

Pathway: pyridoxal 5'-phosphate salvage (cofactor metabolism) in secondary endosymbiont of Ctenarytaina eucalypti.
